# Cell wall organisation > cell wall proteins > hydroxyproline-rich glycoprotein activities > arabinogalactan-protein activities > arabinogalactan protein glycosylation

Organism: Lonicera japonica
Source: MapMan bin assignment (PLAZA 5.0)

Cell wall organisation > cell wall proteins > hydroxyproline-rich glycoprotein activities > arabinogalactan-protein activities > arabinogalactan protein glycosylation > hydroxyproline O-galactosyltransferase (GALT) (5):
Lj1A1168G72, Lj3C837G9, Lj9A457T109, Lj5A118T77, Lj2A323T71

Cell wall organisation > cell wall proteins > hydroxyproline-rich glycoprotein activities > arabinogalactan-protein activities > arabinogalactan protein glycosylation > hydroxyproline-O-galactosyltransferase (HPGT) (2):
Lj3C913T7, Lj7A726G24

Identifier: 21.4.1.1.5
Parent bin: Cell wall organisation > cell wall proteins > hydroxyproline-rich glycoprotein activities > arabinogalactan-protein activities
Child terms with annotated genes: Cell wall organisation > cell wall proteins > hydroxyproline-rich glycoprotein activities > arabinogalactan-protein activities > arabinogalactan protein glycosylation > hydroxyproline O-galactosyltransferase (GALT) (5); Cell wall organisation > cell wall proteins > hydroxyproline-rich glycoprotein activities > arabinogalactan-protein activities > arabinogalactan protein glycosylation > hydroxyproline-O-galactosyltransferase (HPGT) (2)
